Organism: Alkalibacterium thalassium. Proteins placed by automatic annotation (unreviewed entries).

Sub-pathway: CoA from (R)-pantothenate
Step 1 of 5: pantothenate kinase (EC 2.7.1.33). Genes: coaA (SAMN04488098_100670, A0A1G8XGB6)
  (R)-pantothenate + ATP = (R)-4'-phosphopantothenate + ADP + H(+) [RHEA:16373]
Step 3 of 5: phosphopantothenoylcysteine decarboxylase (EC 4.1.1.36); phosphopantothenate--cysteine ligase (CTP) (EC 6.3.2.5). Genes: coaBC (SAMN04488098_100556, A0A1G8X0Y7)
  N-[(R)-4-phosphopantothenoyl]-L-cysteine + H(+) = (R)-4'-phosphopantetheine + CO2 [RHEA:16793]
  (R)-4'-phosphopantothenate + L-cysteine + CTP = N-[(R)-4-phosphopantothenoyl]-L-cysteine + CMP + diphosphate + H(+) [RHEA:19397]
Step 4 of 5: pantetheine-phosphate adenylyltransferase (EC 2.7.7.3). Genes: coaD (SAMN04488098_100515, A0A1G8WWU3)
  (R)-4'-phosphopantetheine + ATP + H(+) = 3'-dephospho-CoA + diphosphate [RHEA:19801]
Step 5 of 5: dephospho-CoA kinase (EC 2.7.1.24). Genes: coaE (SAMN04488098_100375, A0A1G8WBH6)
  3'-dephospho-CoA + ATP = ADP + CoA + H(+) [RHEA:18245]

Pathway: coenzyme A biosynthesis (cofactor biosynthesis) in Alkalibacterium thalassium.
